Organism: Veillonella criceti. Proteins placed by automatic annotation (unreviewed entries).

Member: preQ1 synthase (EC 1.7.1.13). Genes: queF (NCTC12020_01743, A0A380NMM0)
  7-aminomethyl-7-carbaguanine + 2 NADP(+) = 7-cyano-7-carbaguanine + 2 NADPH + 3 H(+) [RHEA:13409]
Member: tRNA-guanosine(34) preQ1 transglycosylase (EC 2.4.2.29). Genes: tgt (NCTC12020_00756, A0A380NL10)
  7-aminomethyl-7-carbaguanine + guanosine(34) in tRNA = 7-aminomethyl-7-carbaguanosine(34) in tRNA + guanine [RHEA:24104]
Member: S-adenosylmethionine:tRNA ribosyltransferase-isomerase (EC 2.4.99.17). Genes: queA (NCTC12020_00757, A0A380NJ74)
  7-aminomethyl-7-carbaguanosine(34) in tRNA + S-adenosyl-L-methionine = epoxyqueuosine(34) in tRNA + adenine + L-methionine + 2 H(+) [RHEA:32155]

Pathway: tRNA-queuosine biosynthesis (trna modification) in Veillonella criceti.
